# DNA replication - Phormidium yuhuli
KEGG pathway pyh03030
Organism: Phormidium yuhuli (Prokaryotes > Bacteria > Cyanobacteriota > Phormidium)
Projected from a reference pathway through KEGG orthologs, so not all of it need apply to this organism.
Only part of this genome's gene assignments is listed here.
Class: Genetic Information Processing > Replication and repair

Genes:
* ligA (NEA10_18920): NAD-dependent DNA ligase LigA [K01972; EC 6.5.1.2]
* dnaB (NEA10_02275): replicative DNA helicase [K02314; EC 5.6.2.3]
* dnaG (NEA10_03010): DNA primase [K02316; EC 2.7.7.101]
* polA (NEA10_19450): DNA polymerase I [K02335; EC 2.7.7.7]
* NEA10_15315: DNA polymerase III subunit alpha [K02337; EC 2.7.7.7]
* NEA10_15330: OB-fold nucleic acid binding domain-containing protein [K02337; EC 2.7.7.7]
* dnaN (NEA10_15460): DNA polymerase III subunit beta [K02338; EC 2.7.7.7]
* holA (NEA10_10475): DNA polymerase III subunit delta [K02340; EC 2.7.7.7]
* NEA10_03275: DNA polymerase III subunit delta' [K02341; EC 2.7.7.7]
* NEA10_01765: DNA polymerase III subunit gamma/tau [K02343; EC 2.7.7.7]
* NEA10_15710: single-stranded DNA-binding protein [K03111]
* rnhA (NEA10_02120): ribonuclease HI [K03469; EC 3.1.26.4]
* NEA10_06070: ribonuclease HII [K03470; EC 3.1.26.4]
